A KEGG organism pathway
Organism: Rahnella aquatilis CIP 78.65 = ATCC 33071 (Prokaryotes > Bacteria > Enterobacteria > Rahnella)
Projected from a reference pathway through KEGG orthologs, so not all of it need apply to this organism.

Reactions
- Succinate + Quinone => Fumarate + Hydroquinone. Quinone + Succinate <=> Hydroquinone + Fumarate (R02164, EC 1.3.5.1). Catalysed by succinate dehydrogenase flavoprotein subunit: Rahaq2_3182; succinate dehydrogenase iron-sulfur subunit: Rahaq2_3181; succinate dehydrogenase cytochrome b subunit: Rahaq2_3184; succinate dehydrogenase membrane anchor subunit: Rahaq2_3183; succinate dehydrogenase flavoprotein subunit: Rahaq2_0440; succinate dehydrogenase iron-sulfur subunit: Rahaq2_0439; succinate dehydrogenase subunit C: Rahaq2_0438; succinate dehydrogenase subunit D: Rahaq2_0437.
- Ubiquinone + NADH + H+ => Ubiquinol + NAD+. Ubiquinone + NADH + H+ + 4 H+ <=> Ubiquinol + NAD+ + 4 H+ (R11945, EC 7.1.1.2). Catalysed by NADH-quinone oxidoreductase subunit A: Rahaq2_1334; NADH-quinone oxidoreductase subunit B: Rahaq2_1335; NADH-quinone oxidoreductase subunit E: Rahaq2_1337; NADH-quinone oxidoreductase subunit F: Rahaq2_1338; NADH-quinone oxidoreductase subunit G: Rahaq2_1339; NADH-quinone oxidoreductase subunit H: Rahaq2_1340; NADH-quinone oxidoreductase subunit I: Rahaq2_1341; NADH-quinone oxidoreductase subunit J: Rahaq2_1342; NADH-quinone oxidoreductase subunit K: Rahaq2_1343; NADH-quinone oxidoreductase subunit L: Rahaq2_1344; NADH-quinone oxidoreductase subunit M: Rahaq2_1345; NADH-quinone oxidoreductase subunit N: Rahaq2_1346; NADH-quinone oxidoreductase subunit C/D: Rahaq2_1336.

Other genes on the map
- Rahaq2_2962: NADH dehydrogenase, FAD-containing subunit [K03885; EC 1.6.5.9]
- Rahaq2_3439: protoheme IX farnesyltransferase [K02257; EC 2.5.1.141]
- Rahaq2_3438: cytochrome o ubiquinol oxidase subunit IV [K02300]
- Rahaq2_3437: cytochrome o ubiquinol oxidase, subunit III [K02299]
- Rahaq2_3436: cytochrome o ubiquinol oxidase, subunit I [K02298; EC 7.1.1.3]
- Rahaq2_3435: cytochrome o ubiquinol oxidase subunit II [K02297; EC 7.1.1.3]
- Rahaq2_3176: cytochrome bd-type quinol oxidase, subunit 1 [K00425; EC 7.1.1.7]
- Rahaq2_4600: cytochrome bd-type quinol oxidase, subunit 1 [K00425; EC 7.1.1.7]
- Rahaq2_4612: cytochrome bd-type quinol oxidase, subunit 1 [K00425; EC 7.1.1.7]
- Rahaq2_5073: cytochrome bd-type quinol oxidase, subunit 1 [K00425; EC 7.1.1.7]
- Rahaq2_3175: cytochrome d oxidase cyd, subunit II [K00426; EC 7.1.1.7]
- Rahaq2_4601: cytochrome d oxidase cyd, subunit II [K00426; EC 7.1.1.7]
- Rahaq2_4613: cytochrome d oxidase cyd, subunit II [K00426; EC 7.1.1.7]
- Rahaq2_5074: cytochrome bd-type quinol oxidase, subunit 2 [K00426; EC 7.1.1.7]
- Rahaq2_3174: cyd operon protein YbgT [K00424; EC 7.1.1.7]
- Rahaq2_4539: proton translocating ATP synthase, F1 alpha subunit [K02111; EC 7.1.2.2, 7.2.2.1]
- Rahaq2_4541: ATP synthase, F1 beta subunit [K02112; EC 7.1.2.2, 7.2.2.1]
- Rahaq2_4540: ATP synthase, F1 gamma subunit [K02115]
- Rahaq2_4538: ATP synthase, F1 delta subunit [K02113]
- Rahaq2_4542: ATP synthase, F1 epsilon subunit [K02114]
- Rahaq2_4535: F0F1-type ATP synthase, alpha subunit [K02108]
- Rahaq2_4537: ATP synthase, F0 subunit b [K02109]
- Rahaq2_4536: ATP synthase, F0 subunit c [K02110]
- Rahaq2_0484: inorganic pyrophosphatase [K01507; EC 3.6.1.1]
- Rahaq2_3353: polyphosphate kinase 1 [K00937; EC 2.7.4.1]

This pathway is Oxidative phosphorylation - Rahnella aquatilis CIP 78.65 = ATCC 33071.
KEGG pathway raq00190
Class: Metabolism > Energy metabolism

Modules complete in this genome
- Fumarate reductase, prokaryotes (M00150)
- Cytochrome bd ubiquinol oxidase (M00153)
- NADH:quinone oxidoreductase, prokaryotes (M00144)
- Succinate dehydrogenase, prokaryotes (M00149)
- Cytochrome o ubiquinol oxidase (M00417)
- F-type ATPase, prokaryotes and chloroplasts (M00157)
